tRNA modification in Actinotignum schaalii CCUG 27420

Genome GCF_000724605.1 (Actinomycetota); 25 of 67 orthologous groups present.

- DusA, tRNA-dihydrouridine synthase (COG0042; EC 1.3.1.91): FB03_RS01040 (WP_081690105.1, 432 aa)
- MiaA, tRNA A37 N6-isopentenylltransferase MiaA (COG0324; EC 2.5.1.75): FB03_RS00795 (WP_035276634.1, 304 aa)
- TsaB, tRNA A37 threonylcarbamoyladenosine modification protein TsaB (COG1214): FB03_RS03665 (WP_026428260.1, 238 aa)
- TsaC, tRNA A37 threonylcarbamoyladenosine synthetase subunit TsaC/SUA5/YrdC (COG0009; EC 2.7.7.87): FB03_RS01180 (WP_026428788.1, 204 aa), FB03_RS08155 (WP_026429091.1, 261 aa), FB03_RS08240 (WP_026429103.1, 198 aa)
- TsaD, tRNA A37 threonylcarbamoyltransferase TsaD (COG0533; EC 2.3.1.234): FB03_RS03630 (WP_026428257.1, 346 aa)
- TsaE, tRNA A37 threonylcarbamoyladenosine biosynthesis protein TsaE (COG0802): FB03_RS03670 (WP_035276466.1, 175 aa)
- TrmB, tRNA G46 N7-methylase TrmB (COG0220; EC 2.1.1.33): FB03_RS02600 (WP_236624544.1, 326 aa)
- TrmD, tRNA G37 N-methylase TrmD (COG0336; EC 2.1.1.228): FB03_RS00550 (WP_035276689.1, 512 aa)
- PcnB, tRNA nucleotidyltransferase/poly(A) polymerase (COG0617; EC 2.7.7.72): FB03_RS06390 (WP_236624577.1, 476 aa)
- QueE, 7-carboxy-7-deazaguanine synthase NrdG/QueE (COG0602; EC:4.3.99.3): FB03_RS08580 (WP_026429198.1, 209 aa)
- Gcd14, tRNA A58 N-methylase Trm61 (COG2519; EC 2.1.1.220): FB03_RS01885 (WP_051278581.1, 383 aa)
- SpoU, tRNA G18 (ribose-2'-O)-methylase SpoU (COG0566; EC 2.1.1.34): FB03_RS01810 (WP_026429303.1, 285 aa), FB03_RS02475 (WP_026429410.1, 279 aa), FB03_RS04975 (WP_026429027.1, 340 aa), FB03_RS05245 (WP_236624573.1, 216 aa)
- TadA, tRNA(Arg) A34 adenosine deaminase TadA (COG0590; EC 3.5.4.33): FB03_RS06995 (WP_236624501.1, 152 aa)
- RluF, tRNA(Tyr)-35 pseudouridylate synthase RluF (COG1187): FB03_RS02065 (WP_016442768.1, 240 aa)
- Tgt, Queuine/archaeosine tRNA-ribosyltransferase (COG0343; EC 2.4.2.29): FB03_RS06160 (WP_201769823.1, 411 aa)
- TilS, tRNA(Ile)-lysidine synthase TilS/MesJ or tRNA-C32 2-thiocytidine synthase TtcA (COG0037; EC 6.3.4.19;EC 2.8.1.-): FB03_RS07840 (WP_026428655.1, 379 aa)
- Trm4, tRNA-C34 or C48 C5-methylase Trm4/Trm9 (COG0144; EC:2.1.1.229;EC 2.1.1.-): FB03_RS02315 (WP_026429384.1, 480 aa)
- TrmA, tRNA/tmRNA/rRNA uracil-C5-methylase, TrmA/RlmC/RlmD family (COG2265; EC 2.1.1.35;EC 2.1.1.189;EC 2.1.1.190): FB03_RS01455 (WP_026428837.1, 422 aa), FB03_RS07620 (WP_081690019.1, 357 aa)
- Dcm, tRNA-C38 C5-methylase DNMT2/TRDMT1 (COG0270; EC 2.1.1.204): FB03_RS04680 (WP_026428411.1, 431 aa)
- CmoB, tRNA-U34 carboxymethyltransferase CmoB (COG0500; EC 2.5.1.-): FB03_RS01140 (WP_236624585.1, 300 aa)
- TapT, tRNA-U47 aminocarboxypropyltransferase TapT (COG1187; EC:2.5.1.25): FB03_RS02065 (WP_016442768.1, 240 aa)
- TrmL, tRNA(Leu) C34 or U34 (ribose-2'-O)-methylase TrmL, contains SPOUT domain (COG0219; EC 2.1.1.207): FB03_RS01820 (WP_026429304.1, 157 aa)
- TrmR, tRNA 5-hydroxyU34 O-methylase TrmR/YrrM (COG4122; EC 2.1.1.-): FB03_RS03230 (WP_026429526.1, 207 aa)
- TruA, tRNA-U38,U39,U40 pseudouridine synthase TruA (COG0101; EC 5.4.99.12): FB03_RS03710 (WP_026428267.1, 291 aa)
- TruB, tRNA-U55 pseudouridine synthase TruB (COG0130; EC 5.4.99.25): FB03_RS09480 (WP_026428552.1, 397 aa)
Not found in this genome: MiaB (COG0621), MiaE (COG4445), TcdA (COG1179), Bud32 (COG3642), Pcc1 (COG2892), Trm11 (COG1041), MnmA (COG0482), MnmC (COG4121), MnmE (COG0486), MnmG (COG0445), QueA (COG0809), QueC (COG0603), QueD (COG0720), QueFC (COG0780), QueG (COG1600), CCA1 (COG1746), Cgi121 (COG1617), Pus10 (COG1258), SEN2 (COG1676), SelU (COG2603), Tan1 (COG1818), Thg1 (COG4021), TiaS (COG1571), TmcA (COG1444), TmcAL (COG1323), Trl1 (COG5324), Trm5 (COG2520), Trm7 (COG0293), TrmFO (COG1206), TrmJ (COG0565), CmoM (COG2227), TrmK (COG2384), TrmN6 (COG4123), TrmO (COG1720), TrmY (COG1901), Trm1 (COG1867), Trm10 (COG2419), Trm14 (COG0116), TruD (COG0585), Tyw1 (COG0731), Tyw3 (COG1590),  (COG2117)
